Organism: Phaeodactylum tricornutum CCAP 1055/1. Proteins placed by automatic annotation (unreviewed entries).

Other members. Genes: PHATRDRAFT_48233 (B7G6F8)

Pathway: phosphatidylcholine biosynthesis (phospholipid metabolism) in Phaeodactylum tricornutum CCAP 1055/1.
